Purine metabolism in Achromobacter ruhlandii
Subsystem of 72557.38 (emmamglass/ProbioticsAndWomensHealth), a genome-scale metabolic model of Achromobacter ruhlandii. It holds 78 reactions and 135 genes.
The model file names no subsystems; reactions are grouped by the subsystem or pathway that their identifiers have in BiGG, VMH, KEGG or MetaCyc, so a group may be only a fragment of its pathway.
The model names genes by KEGG entries, such as ape:APE_2080. These are probably homologs, not this organism's own genes.

1. Adp-Ribose Pyrophosphatase, EC 3.6.1.-, 3.6.1.13, 3.6.1.21
   H2O + ADPribose => AMP + 2 H+ + ribose-5-phosphate  (cytosol)
   Genes: ape:APE_2080.1 or ctm:Cabther_A1210 or elm:ELI_2519 or adt:APT56_18525

2. Adenylate Cyclase, Nucleus, EC 4.6.1.1
   ATP => cAMP + PPi + H+  (cytosol)
   Genes: rrs:RoseRS_2694 or same:SAMCFNEI73_pA0217 or lep:Lepto7376_4199 or rpon:G3256_03585 or rad:CO657_16130 or mic:Mic7113_3895 or oxy:HCG48_15465 or reh:H16_A0674 or oac:Oscil6304_5106 or gba:J421_3868 or rhz:RHPLAN_22740 or sok:D0B54_20820 or rga:RGR602_CH00817 or bof:FQV39_14950 or rpe:RPE_4397 or dba:Dbac_0632 or emx:FKV68_21460 or rhl:LPU83_pLPU83d0820 or rgl:CS053_11390 or arp:NIES39_E02730 or lbo:LBWT_16550 or same:SAMCFNEI73_pC1754 or mmes:MMSR116_21660 or fre:Franean1_6440 or age:AA314_06479 or hoh:Hoch_1901 or mtun:MTUNDRAET4_3141 or len:LEP3755_10520 or rbm:TEF_02020 or dfl:DFE_0669

3. Adenosine 3',5'-Phosphate 5'-Nucleotidohydrolase, Nucleus, EC 3.1.4.17, 3.1.4.53
   H2O + cAMP => AMP + H+  (cytosol)
   Genes: afn:Acfer_2068 or adt:APT56_00940 or adt:APT56_01380 or odi:ODI_R4383 or ncv:NCAV_1099 or rub:GBA63_07180

4. Guanylate Cyclase, Nucleus, EC 4.6.1.1, 4.6.1.2
   GTP => cGMP + PPi + H+  (cytosol)
   Genes: rrs:RoseRS_2694 or same:SAMCFNEI73_pA0217 or lep:Lepto7376_4199 or rpon:G3256_03585 or rad:CO657_16130 or mic:Mic7113_3895 or oxy:HCG48_15465 or reh:H16_A0674 or oac:Oscil6304_5106 or gba:J421_3868 or rhz:RHPLAN_22740 or sok:D0B54_20820 or rga:RGR602_CH00817 or bof:FQV39_14950 or rpe:RPE_4397 or dba:Dbac_0632 or emx:FKV68_21460 or rhl:LPU83_pLPU83d0820 or rgl:CS053_11390 or arp:NIES39_E02730 or lbo:LBWT_16550 or same:SAMCFNEI73_pC1754 or mmes:MMSR116_21660 or fre:Franean1_6440 or age:AA314_06479 or hoh:Hoch_1901 or mtun:MTUNDRAET4_3141 or len:LEP3755_10520 or rbm:TEF_02020 or dfl:DFE_0669

5. 3.6.4.9-RXN, EC 3.6.1.15, 3.6.1.3, 3.6.1.5
   H2O + ATP => ADP + Phosphate + H+  (cytosol)
   Genes: saci:Sinac_7086 or tvu:AB849_010950 or rsl:RPSI07_2091 or mtai:Mtai_v1c25500 or mhey:H2LOC_002165 or hco:LOKO_01610 or aaxa:NCTC10138_00241 or adt:APT56_15135 or dga:DEGR_38300 or gps:C427_1952 or dfc:DFI_15895 or tro:trd_1414 or shd:SUTH_00835

6. 5'-Nucleotidase, EC 3.1.3.5
   H2O + AMP => Adenosine + Phosphate  (cytosol)
   Genes: fpla:A4U99_16375 or grc:GI584_21575 or hip:CGSHiEE_04680 or adt:APT56_15175 or mdv:C5Q96_06450 or axo:NH44784_027151 or avi:Avi_3711 or adt:APT56_01640

7. ADENOSINE-KINASE-RXN, EC 2.7.1.20, 2.7.1.74
   ATP + Adenosine => ADP + AMP + H+  (cytosol)
   Genes: adt:APT56_03315

8. 2'-Deoxyadenosine 5'-monophosphate phosphohydrolase, EC 3.1.3.5
   dAMP + H2O => Deoxyadenosine + Phosphate  (cytosol)
   Genes: fpla:A4U99_16375 or grc:GI584_21575 or hip:CGSHiEE_04680 or adt:APT56_15175 or mdv:C5Q96_06450 or axo:NH44784_027151 or avi:Avi_3711 or adt:APT56_01640

9. Ureidoglycine Aminohydrolase, EC 3.5.3.-, 3.5.3.26
   Ureidoglycine + H2O => NH3 + Ureidoglycolate  (cytosol)
   Genes: don:BSK21_02200

10. Ureidoglycolase, EC 4.3.2.3
   Ureidoglycolate <=> Glyoxalate + Urea  (cytosol)
   Genes: adt:APT56_25620 or aaa:Acav_1666

11. (S)-Ureidoglycolate:NADP+ oxidoreductase, EC 1.1.1.154
   NADP + Ureidoglycolate <=> Oxalurate + NADPH + H+  (cytosol)
   Genes: adt:APT56_16870 or agg:C1N71_11390

12. (S)-Ureidoglycolate:NAD+ oxidoreductase, EC 1.1.1.154, 1.1.1.350
   NAD + Ureidoglycolate <=> Oxalurate + NADH + H+  (cytosol)
   Genes: adt:APT56_16870 or agg:C1N71_11390

13. Sulfate Adenylyltransferase, EC 2.7.7.4
   APS + PPi => Sulfate + ATP  (cytosol)
   Genes: adt:APT56_07700 or hyt:HXX25_00180 or actc:CHIBA101_1744 or brk:CWS35_01960 or rpt:Rpal_0824 or pmob:HG718_01310 or anc:GBB76_10480 or mee:DA075_27050 or adt:APT56_07695 or nio:NITINOP_1277 or bra:BRADO1063

14. Phosphoribosylaminoimidazole-Succinocarboxamide Synthetase, EC 6.3.2.6
   5'-Phosphoribosyl-4-carboxy-5-aminoimidazole + ATP + L-Aspartate => SAICAR + ADP + Phosphate + 2 H+  (cytosol)
   Genes: adt:APT56_22310

15. 6-N-(1,2-Dicarboxyethyl)Amp Amp-Lyase, EC 4.3.2.2
   SAICAR <=> AICAR + Fumarate  (cytosol)
   Genes: adt:APT56_08495 or bhm:D558_2621

16. 6-N-(1,2-dicarboxyethyl)AMP AMP-lyase, EC 4.3.2.2
   Adenylosuccinate <=> AMP + Fumarate  (cytosol)
   Genes: adt:APT56_08495 or bhm:D558_2621

17. 10-Formyltetrahydrofolate:5'-phosphoribosyl-5-amino-4-, EC 2.1.2.3
   10-Formyltetrahydrofolate + AICAR <=> FAICAR + Tetrahydrofolate  (cytosol)
   Genes: adt:APT56_05300

18. Phosphoribosylglycinamide Formyltransferase, EC 2.1.2.2
   10-Formyltetrahydrofolate + GAR <=> H+ + Tetrahydrofolate + N-Formyl-GAR  (cytosol)
   Genes: adt:APT56_26630 or adt:APT56_17980

19. Phosphoribosylformylglycinamidine Synthase, EC 6.3.5.3
   N-Formyl-GAR + H2O + ATP + L-Glutamine => 5'-Phosphoribosylformylglycinamidine + ADP + Phosphate + L-Glutamate + H+  (cytosol)
   Genes: hco:LOKO_01542 or adt:APT56_17285

20. Phosphoribosylformylglycinamidine Cyclo-Ligase, EC 6.3.3.1
   ATP + 5'-Phosphoribosylformylglycinamidine <=> AIR + ADP + Phosphate + H+  (cytosol)
   Genes: adt:APT56_04840

21. 5-Amino-1-(5-Phospho-D-Ribosyl)Imidazole:Carbon-Dioxide Ligase (Adp-Forming), EC 6.3.4.18
   ATP + H2CO3 + AIR => 5-phosphoribosyl-5-carboxyaminoimidazole + ADP + Phosphate + 2 H+  (cytosol)
   Genes: adt:APT56_22295

22. IMP 1,2-hydrolase (decyclizing), EC 2.1.2.3, 3.5.4.10
   FAICAR => H2O + IMP  (cytosol)
   Genes: adt:APT56_05300

23. 5'-AMP nucleotidase, EC 3.1.3.5, 3.1.3.99
   IMP + H2O <=> Inosine + Phosphate  (cytosol)
   Genes: fpla:A4U99_16375 or grc:GI584_21575 or hip:CGSHiEE_04680 or adt:APT56_15175 or mdv:C5Q96_06450 or axo:NH44784_027151 or avi:Avi_3711 or adt:APT56_01640

24. IMP dehydrogenase, EC 1.1.1.205
   H2O + NAD + IMP <=> NADH + H+ + XMP  (cytosol)
   Genes: mmil:sm9_1399 or adt:APT56_16720

25. Gmp Synthetase, EC 6.3.4.1, 6.3.5.2
   ATP + NH3 + XMP => PPi + GMP + AMP + 3 H+  (cytosol)
   Genes: adt:APT56_16715 or adt:APT56_13555 or adt:APT56_12365

26. Guanylate Kinase, EC 2.7.4.8
   ATP + H+ + GMP <=> GDP + ADP  (cytosol)
   Genes: axo:NH44784_045241

27. 5'-AMP nucleotidase, EC 3.1.3.5
   H2O + GMP <=> Guanosine + Phosphate  (cytosol)
   Genes: fpla:A4U99_16375 or grc:GI584_21575 or hip:CGSHiEE_04680 or adt:APT56_15175 or mdv:C5Q96_06450 or axo:NH44784_027151 or avi:Avi_3711 or adt:APT56_01640

28. GMP synthase, EC 6.3.5.2
   H2O + ATP + L-Glutamine + XMP => PPi + AMP + L-Glutamate + 3 H+ + GMP  (cytosol)
   Genes: adt:APT56_16715 or adt:APT56_13555 or adt:APT56_12365

29. Xanthosine 5'-Phosphate Phosphohydrolase, EC 3.1.3.5
   H2O + XMP => Xanthosine + Phosphate  (cytosol)
   Genes: fpla:A4U99_16375 or grc:GI584_21575 or hip:CGSHiEE_04680 or adt:APT56_15175 or mdv:C5Q96_06450 or axo:NH44784_027151 or avi:Avi_3711 or adt:APT56_01640

30. ADENYLOSUCCINATE-SYNTHASE-RXN, EC 6.3.4.4
   GTP + L-Aspartate + IMP => Phosphate + GDP + 2 H+ + Adenylosuccinate  (cytosol)
   Genes: adt:APT56_09570

31. 2'-Deoxyguanosine 5'-diphosphate:oxidized-thioredoxin, EC 1.17.4.1
   GDP + trdrd <=> H2O + dGDP + trdox  (cytosol)
   Genes: axo:NH44784_015351 or adt:APT56_13850 or oat:OAN307_c37770 or saf:SULAZ_0115 or adt:APT56_03365

32. Dgmp Phosphotransferase, EC 2.7.4.12, 2.7.4.8
   dGMP + ATP + H+ <=> ADP + dGDP  (cytosol)
   Genes: axo:NH44784_045241

33. dATP:pyruvate O2-phosphotransferase, EC 2.7.1.40
   Phosphoenolpyruvate + H+ + dGDP <=> dGTP + Pyruvate  (cytosol)
   Genes: adt:APT56_04655

34. GTP:pyruvate 2-O-phosphotransferase, EC 2.7.1.40
   GDP + Phosphoenolpyruvate + H+ <=> Pyruvate + GTP  (cytosol)
   Genes: adt:APT56_04655

35. dATP:pyruvate 2-O-phosphotransferase, EC 2.7.1.40
   Phosphoenolpyruvate + H+ + dADP <=> dATP + Pyruvate  (cytosol)
   Genes: adt:APT56_04655

36. Dadp Phosphotransferase, EC 2.7.4.6
   ATP + dADP <=> ADP + dATP  (cytosol)
   Genes: axo:NH44784_037491

37. 2'-Deoxyguanosine 5'-triphosphate diphosphohydrolase, EC 3.6.1.-, 3.6.1.19
   H2O + dGTP => PPi + 2 H+ + dGMP  (cytosol)
   Genes: axo:NH44784_045391 or gct:GC56T3_0826

38. 2'-Deoxyguanosine 5'-monophosphate phosphohydrolase, EC 3.1.3.5
   H2O + dGMP => Deoxyguanosine + Phosphate  (cytosol)
   Genes: fpla:A4U99_16375 or grc:GI584_21575 or hip:CGSHiEE_04680 or adt:APT56_15175 or mdv:C5Q96_06450 or axo:NH44784_027151 or avi:Avi_3711 or adt:APT56_01640

39. dGTP triphosphohydrolase, EC 3.1.5.1
   H2O + dGTP <=> Deoxyguanosine + H+ + Triphosphate  (cytosol)
   Genes: adt:APT56_27570

40. Dgdp Phosphotransferase, EC 2.7.4.6
   ATP + dGDP <=> ADP + dGTP  (cytosol)
   Genes: axo:NH44784_037491

41. 2'-Deoxyadenosine 5'-diphosphate:oxidized-thioredoxin, EC 1.17.4.1
   ADP + trdrd <=> dADP + H2O + trdox  (cytosol)
   Genes: axo:NH44784_015351 or adt:APT56_13850 or oat:OAN307_c37770 or saf:SULAZ_0115 or adt:APT56_03365

42. Atp:Damp Phosphotransferase, EC 2.7.4.11, 2.7.4.3
   ATP + H+ + dAMP <=> ADP + dADP  (cytosol)
   Genes: adt:APT56_18275

43. Diphosphate 5-Phospho-Alpha-D-Ribosyltransferase, EC 2.4.2.22, 2.4.2.7, 2.4.2.8
   Guanine + PRPP => PPi + H+ + GMP  (cytosol)
   Genes: rht:NT26_1525 or adt:APT56_26595 or syf:Synpcc7942_2454

44. Adenylylsulfate Kinase, EC 2.7.1.25
   ATP + APS <=> 3-phosphoadenylylsulfate + ADP + H+  (cytosol)
   Genes: hyt:HXX25_00180 or brk:CWS35_01960 or rpt:Rpal_0824 or pmob:HG718_01310 or anc:GBB76_10480 or nio:NITINOP_1277 or bra:BRADO1063

45. Amp Phosphoribohydrolase, EC 3.2.2.4
   H2O + AMP <=> alpha-D-Ribose 5-phosphate + Adenine  (cytosol)
   Genes: adt:APT56_14880

46. Adenine aminohydrolase, EC 3.5.4.2
   H2O + H+ + Adenine <=> HYXN + NH3  (cytosol)
   Genes: acin:CBP34_04590 or adt:APT56_18770

47. Hypoxanthine:Nad+ Oxidoreductase, EC 1.17.1.4
   H2O + NAD + HYXN <=> NADH + H+ + XAN  (cytosol)
   Genes: bce:BC3165

48. Xmp:Pyrophosphate Phosphoribosyltransferase, EC 2.4.2.22, 2.4.2.8
   XAN + PRPP => PPi + H+ + XMP  (cytosol)
   Genes: rht:NT26_1525

49. Xanthine Dehydrogenase, EC 1.1.1.204, 1.17.1.4
   H2O + NAD + XAN <=> Urate + NADH + H+  (cytosol)
   Genes: bce:BC3165

50. Urate,Nadh:Oxygen Oxidoreductase (5-Hydroxyisourate Forming), EC 1.14.13.113
   NADH + O2 + H+ + Urate => 5-Hydroxyisourate + H2O + NAD  (cytosol)
   Genes: axy:AXYL_02949 or kgy:EHF36_08190 or axo:NH44784_053021

51. ADENPRIBOSYLTRAN-RXN, EC 2.4.2.7, 2.4.2.8
   PRPP + Adenine => PPi + AMP + H+  (cytosol)
   Genes: adt:APT56_26595 or syf:Synpcc7942_2454

52. Gtp Diphosphokinase, EC 2.7.6.5
   ATP + GTP <=> AMP + 2 H+ + Guanosine 5'-triphosphate,3'-diphosphate  (cytosol)
   Genes: adt:APT56_06690 or adt:APT56_14930

53. Guanosine-5'-Triphosphate,3'-Diphosphate Pyrophosphatase, EC 3.6.1.11, 3.6.1.40
   Guanosine 5'-triphosphate,3'-diphosphate + H2O => Guanosine 3',5'-bis(diphosphate) + Phosphate + H+  (cytosol)
   Genes: tav:G4V39_10830 or tid:Thein_0147 or adt:APT56_21865

54. Guanosine-3',5'-bis(diphosphate) 3'-pyrophosphohydrolase, EC 3.1.7.2
   H2O + Guanosine 3',5'-bis(diphosphate) => PPi + GDP  (cytosol)
   Genes: adt:APT56_14930

55. 2',3'-Cyclic GMP 3'-nucleotidohydrolase, EC 3.1.4.16
   2',3'-Cyclic GMP + H2O <=> Gp + H+  (cytosol)
   Genes: grc:GI584_21575

56. 3'-nucleotidase (GMP), EC 3.1.3.6
   H2O + Gp => Phosphate + Guanosine  (cytosol)
   Genes: grc:GI584_21575

57. 2',3'-Cyclic AMP 3'-nucleotidohydrolase, EC 3.1.4.16
   2',3'-Cyclic AMP + H2O <=> 3'-AMP + H+  (cytosol)
   Genes: grc:GI584_21575

58. 3'-Adenosine monophosphate phosphohydrolase, EC 3.1.3.6
   H2O + 3'-AMP => Phosphate + Adenosine  (cytosol)
   Genes: grc:GI584_21575

59. XTP pyrophosphohydrolase, EC 3.6.1.-, 3.6.1.19, 3.6.1.66
   XTP + H2O => PPi + 2 H+ + XMP  (cytosol)
   Genes: axo:NH44784_045391 or gct:GC56T3_0826

60. GTP diphosphohydrolase (diphosphate-forming), EC 3.6.1.19, 3.6.1.8
   H2O + GTP => PPi + 2 H+ + GMP  (cytosol)
   Genes: axo:NH44784_045391 or hco:LOKO_01610 or gct:GC56T3_0826

61. APS:ATP adenylyltransferase, EC 2.7.7.53
   ATP + APS => Sulfate + H+ + AppppA  (cytosol)
   Genes: laj:A0128_04460 or thm:CL1_0673 or tgg:A3K92_00450

62. Bis(5'-Nucleosyl)-Tetraphosphatase (Symmetrical), EC 3.6.1.41
   AppppA + H2O <=> 2 ADP  (cytosol)
   Genes: bli:BL05112 or adt:APT56_03220 or jeu:BJP62_14460

63. ADP:ATP adenylyltransferase, EC 2.7.7.53
   ATP + ADP => Phosphate + H+ + AppppA  (cytosol)
   Genes: laj:A0128_04460 or thm:CL1_0673 or tgg:A3K92_00450

64. Allantoinase, EC 3.5.2.5
   (S)-(+)-allantoin + H2O => Allantoate + H+  (cytosol)
   Genes: adt:APT56_07225 or axo:NH44784_024341 or adt:APT56_25070

65. (S)(+)-Allantoin racemase, EC 5.1.99.3
   Allantoin <=> (R)-Allantoin  (cytosol)
   Genes: adt:APT56_08900

66. ATP Pyrophosphatase, EC 3.6.1.8
   H2O + ATP => PPi + AMP + 2 H+  (cytosol)
   Genes: hco:LOKO_01610

67. 5-carboxyamino-1-(5-phospho-D-ribosyl)imidazole carboxymutase, EC 5.4.99.18
   5'-Phosphoribosyl-4-carboxy-5-aminoimidazole => H+ + 5-phosphoribosyl-5-carboxyaminoimidazole  (cytosol)
   Genes: adt:APT56_22300

68. Guanine Deaminase, EC 3.5.4.3
   H2O + H+ + Guanine => NH3 + XAN  (cytosol)
   Genes: bos:BSY19_1804

69. 1-(5'-Phosphoribosyl)-5-Amino-4-Imidazolecarboxamide:Pyrophosphate Phosphoribosyltransferase, EC 2.4.2.7
   5-Amino-4-imidazolecarboxyamide + PRPP => AICAR + PPi + H+  (cytosol)
   Genes: adt:APT56_26595 or syf:Synpcc7942_2454

70. ATP:IDP phosphotransferase, EC 2.7.4.6
   ATP + IDP <=> ADP + ITP  (cytosol)
   Genes: axo:NH44784_037491

71. Inosine 5'-triphosphate pyrophosphohydrolase, EC 3.6.1.-, 3.6.1.19, 3.6.1.8
   ITP + H2O => PPi + 2 H+ + IMP  (cytosol)
   Genes: axo:NH44784_045391 or hco:LOKO_01610 or gct:GC56T3_0826

72. ATP:ADP phosphatransferase
   =>
   Genes: axo:NH44784_037491 Closed in the default model.

73. Gdp Phosphotransferase, EC 2.7.4.6
   ATP + GDP <=> ADP + GTP  (cytosol)
   Genes: axo:NH44784_037491

74. Atp:Didp Phosphotransferase, EC 2.7.4.6
   dIDP + ATP <=> dITP + ADP  (cytosol)
   Genes: axo:NH44784_037491

75. 2'-Deoxyinosine-5'-triphosphate pyrophosphohydrolase, EC 3.6.1.-, 3.6.1.19
   dITP + H2O => dIMP + PPi + 2 H+  (cytosol)
   Genes: axo:NH44784_045391 or gct:GC56T3_0826

76. Adenylokinase, EC 2.7.4.3
   ATP + AMP + H+ <=> 2 ADP  (cytosol)
   Genes: adt:APT56_18275

77. Glutamine Ribosylpyrophosphate 5-Phosphate Amidotransferase, EC 2.4.2.14
   H2O + L-Glutamine + PRPP => PPi + L-Glutamate + H+ + 5-Phosphoribosylamine  (cytosol)
   Genes: axo:NH44784_043161

78. Phosphoribosylglycinamide Synthetase, EC 6.3.4.13
   5-Phosphoribosylamine + ATP + Glycine => ADP + Phosphate + H+ + GAR  (cytosol)
   Genes: adt:APT56_09215